# ABC transporters - Camelus bactrianus (Bactrian camel)
KEGG pathway cbai02010
Organism: Camelus bactrianus (Bactrian camel) (Eukaryotes > Animals > Mammals > Artiodactyla)
Projected from a reference pathway through KEGG orthologs, so not all of it need apply to this organism.
Class: Environmental Information Processing > Membrane transport

Genes:
  CFTR (105063144): cystic fibrosis transmembrane conductance regulator [K05031; EC 5.6.1.6]
  ABCC8 (105076592): ATP-binding cassette sub-family C member 8 isoform X1 [K05032]
  ABCC9 (105062285): LOW QUALITY PROTEIN: ATP-binding cassette sub-family C member 9 [K05033]
  ABCA1 (105067419): ATP-binding cassette sub-family A member 1 [K05641]
  ABCA2 (105068626): LOW QUALITY PROTEIN: ATP-binding cassette sub-family A member 2 [K05642]
  105064923: LOW QUALITY PROTEIN: ATP-binding cassette sub-family A member 3-like [K05643]
  ABCA3 (105064924): ATP-binding cassette sub-family A member 3 [K05643]
  105073766: ATP-binding cassette sub-family A member 3-like [K05643]
  105073767: ATP-binding cassette sub-family A member 3-like [K05643]
  105073768: ATP-binding cassette sub-family A member 3-like [K05643]
  105073770: LOW QUALITY PROTEIN: ATP-binding cassette sub-family A member 3-like [K05643]
  ABCA4 (105065323): LOW QUALITY PROTEIN: retinal-specific ATP-binding cassette transporter [K05644]
  ABCA7 (105078352): LOW QUALITY PROTEIN: ATP-binding cassette sub-family A member 7 [K05645]
  ABCA12 (105072933): ATP-binding cassette sub-family A member 12 isoform X1 [K05646]
  ABCA13 (105065164): ATP-binding cassette sub-family A member 13 [K05647]
  ABCA5 (105063921): LOW QUALITY PROTEIN: ATP-binding cassette sub-family A member 5 [K05648]
  ABCA6 (105063923): ATP-binding cassette sub-family A member 6 isoform X1 [K05649]
  ABCA8 (105063926): LOW QUALITY PROTEIN: ATP-binding cassette sub-family A member 8 [K05650]
  ABCA9 (105063924): LOW QUALITY PROTEIN: ATP-binding cassette sub-family A member 9 [K05651]
  ABCA10 (105063922): ATP-binding cassette sub-family A member 10 isoform X1 [K05652]
  TAP1 (105064241): antigen peptide transporter 1 [K05653; EC 7.4.2.14]
  TAP2 (105064243): antigen peptide transporter 2 [K05654; EC 7.4.2.14]
  ABCB8 (105067011): ATP-binding cassette sub-family B member 8, mitochondrial [K05655]
  ABCB9 (105080653): ATP-binding cassette sub-family B member 9 [K05656]
  ABCB10 (105075091): ATP-binding cassette sub-family B member 10, mitochondrial [K05657]
  ABCB1 (105062360): multidrug resistance protein 1 [K05658; EC 7.6.2.2]
  105062361: multidrug resistance protein 3 isoform X1 [K05659; EC 7.6.2.2]
  ABCB5 (105078602): ATP-binding cassette sub-family B member 5 [K05660]
  ABCB6 (105064035): ATP-binding cassette sub-family B member 6, mitochondrial [K05661]
  ABCB7 (105078911): ATP-binding cassette sub-family B member 7, mitochondrial isoform X1 [K05662]
  ABCB11 (105081980): bile salt export pump [K05664]
  ABCC1 (105073734): multidrug resistance-associated protein 1 [K05665; EC 7.6.2.3]
  ABCC2 (105081751): canalicular multispecific organic anion transporter 1 isoform X1 [K05666]
  ABCC3 (105064617): canalicular multispecific organic anion transporter 2 isoform X1 [K05667]
  ABCC5 (105063369): multidrug resistance-associated protein 5 [K05668]
  ABCC6 (105073733): LOW QUALITY PROTEIN: multidrug resistance-associated protein 6 [K05669]
  105073298: multidrug resistance-associated protein 1-like [K05670]
  ABCC11 (105065142): ATP-binding cassette sub-family C member 11 [K05671]
  ABCC12 (105065148): multidrug resistance-associated protein 9 [K05672]
  ABCC4 (105072674): multidrug resistance-associated protein 4 [K05673]
  ABCC10 (105083804): multidrug resistance-associated protein 7 isoform X1 [K05674]
  ABCD1 (105076082): ATP-binding cassette sub-family D member 1 [K05675; EC 7.6.2.4]
  ABCD2 (105081370): ATP-binding cassette sub-family D member 2 [K05676; EC 7.6.2.4]
  ABCD3 (105065326): ATP-binding cassette sub-family D member 3 isoform X1 [K05677; EC 7.6.2.4]
  ABCD4 (105075042): ATP-binding cassette sub-family D member 4 [K05678; EC 7.6.2.8]
  ABCG1 (105078044): ATP-binding cassette sub-family G member 1 [K05679]
  ABCG4 (105067788): ATP-binding cassette sub-family G member 4 isoform X1 [K05680]
  ABCG2 (105077704): ATP-binding cassette sub-family G member 2 [K05681]
  ABCG5 (105079012): ATP-binding cassette sub-family G member 5 [K05683]
  ABCG8 (105079013): LOW QUALITY PROTEIN: ATP-binding cassette sub-family G member 8 [K05684]
  DEFB1 (105067714): beta-defensin 1 [K23125]
